Organism: Ectopseudomonas toyotomiensis. Proteins placed by automatic annotation (unreviewed entries).

Sub-pathway: sn-glycerol 3-phosphate from glycerol
Step 1 of 1: glycerol kinase (EC 2.7.1.30). Genes: glpK (SAMN05216177_108249, A0A1I5WC72)
  glycerol + ATP = sn-glycerol 3-phosphate + ADP + H(+) [RHEA:21644]

Pathway: glycerol degradation via glycerol kinase pathway (polyol metabolism) in Ectopseudomonas toyotomiensis.
